Organism: Aegilops tauschii
Source: MapMan bin assignment (PLAZA 5.0)

Genes assigned to this bin (1):
- AET4Gv20554700

MapMan bin: Protein homeostasis > ubiquitin-proteasome system > membrane-associated protein degradation > ER-associated protein degradation (ERAD) > HRD1 E3 ubiquitin ligase complex > adaptor protein component HRD3
Identifier: 19.2.4.2.1.3
Parent bin: Protein homeostasis > ubiquitin-proteasome system > membrane-associated protein degradation > ER-associated protein degradation (ERAD) > HRD1 E3 ubiquitin ligase complex
